Galactose metabolism in Rhynchophorus ferrugineus

Class: Carbohydrate metabolism. Proteins placed by automatic annotation (unreviewed entries).

Member: aldose 1-epimerase (EC 5.1.3.3). Genes: GWI33_010289 (A0A834IT60), GWI33_010290 (A0A834IV35)
  alpha-D-glucose = beta-D-glucose [RHEA:10264]
  alpha-D-galactose = beta-D-galactose [RHEA:28675]
Member: UDP-glucose--hexose-1-phosphate uridylyltransferase (EC 2.7.7.12). Genes: GWI33_005237 (A0A834MET2)
  alpha-D-galactose 1-phosphate + UDP-alpha-D-glucose = alpha-D-glucose 1-phosphate + UDP-alpha-D-galactose [RHEA:13989]
Member: UDP-glucose 4-epimerase (EC 5.1.3.2); UDP-N-acetylglucosamine 4-epimerase (EC 5.1.3.7). Genes: GWI33_008212 (A0A834IGV7)
  UDP-alpha-D-glucose = UDP-alpha-D-galactose [RHEA:22168]
  UDP-N-acetyl-alpha-D-glucosamine = UDP-N-acetyl-alpha-D-galactosamine [RHEA:20517]
Member: aldose 1-epimerase (EC 5.1.3.3). Genes: GWI33_006317 (A0A834IIY0), GWI33_006149 (A0A834MJ61)
  alpha-D-galactose = beta-D-galactose [RHEA:28675]
